Gut microbiome atlas model msp_0524: Galactose metabolism
Organism: Mordavella sp. Marseille-P3756 (metagenomic species pangenome msp_0524)
22 reactions.
The model file names no subsystems; reactions are grouped by the subsystem or pathway that their identifiers have in BiGG, VMH, KEGG or MetaCyc, so a group may be only a fragment of its pathway.

reaction | equation | compartment | EC | gene rule | PMID
rxn00214: UDPglucose 4-epimerase | UDP-glucose <=> UDP-galactose | cytosol | 5.1.3.2 | - | -
rxn00358: UDP-D-galactopyranose furanomutase | UDP-galactose <=> UDP-D-galacto-1,4-furanose | cytosol | 5.4.99.9 | - | -
rxn00701: UDPglucose:alpha-D-galactose-1-phosphate uridylyltransferase | UDP-glucose + D-Galactose 1-phosphate <=> UDP-galactose + Glucose-1-phosphate | cytosol | 2.7.7.12 | - | -
rxn00819: Galactosylglycerol galactohydrolase | H2O + Galactosylglycerol => Glycerol + Galactose | cytosol | 3.2.1.22 | - | -
rxn00808: ATP:D-galactose 1-phosphotransferase | ATP + Galactose => ADP + D-Galactose 1-phosphate | cytosol | 2.7.1.6 | - | -
rxn00890: 1-alpha-D-Galactosyl-myo-inositol galactohydrolase | H2O + Galactinol => Galactose + L-Inositol | cytosol | 3.2.1.22 | - | -
rxn00977: Epimelibiose galactohydrolase | H2O + Epimelibiose => Galactose + D-Mannose | cytosol | 3.2.1.22 | - | -
rxn02093: Melibiitol galactohydrolase | H2O + Melibiitol => Galactose + Sorbitol | cytosol | 3.2.1.22 | - | -
rxn02314: ATP:D-tagatose-6-phosphate 1-phosphotransferase | ATP + D-Tagatose 6-phosphate => ADP + D-Tagatose 1,6-biphosphate | cytosol | 2.7.1.11, 2.7.1.144, 2.7.1.145, 2.7.1.56 | - | -
rxn00787: D-Tagatose 1,6-bisphosphate triosephosphate lyase | D-Tagatose 1,6-biphosphate <=> Glycerone-phosphate + Glyceraldehyde3-phosphate | cytosol | 4.1.2.40 | - | -
rxn02317: ITP:D-Tagatose 6-phosphate 1-phosphotransferase | ITP + D-Tagatose 6-phosphate <=> IDP + D-Tagatose 1,6-biphosphate | cytosol | 2.7.1.11 | - | -
rxn02315: CTP:D-Tagatose 6-phosphate 1-phosphotransferase | CTP + D-Tagatose 6-phosphate => CDP + D-Tagatose 1,6-biphosphate | cytosol | 2.7.1.11 | - | -
rxn02316: UTP:D-Tagatose 6-phosphate 1-phosphotransferase | UTP + D-Tagatose 6-phosphate => UDP + D-Tagatose 1,6-biphosphate | cytosol | 2.7.1.11 | - | -
rxn02596: a-galactosidase (stachyose) | H2O + Stachyose => Galactose + Melitose | cytosol | 3.2.1.22 | - | -
rxn00818: Raffinose galactohydrolase | H2O + Melitose => Sucrose + Galactose | cytosol | 3.2.1.22 | - | -
rxn00575: alpha-D-Glucoside glucohydrolase | H2O + Sucrose => D-Glucose + D-Fructose | cytosol | 3.2.1.20, 3.2.1.26, 3.2.1.48 | - | -
rxn01737: Raffinose fructohydrolase | H2O + Melitose => D-Fructose + Melibiose | cytosol | 3.2.1.26 | - | -
rxn00817: alpha-D-Glucoside glucohydrolase | H2O + Melibiose => D-Glucose + Galactose | cytosol | 3.2.1.20, 3.2.1.22 | - | -
rxn02597: Stachyose fructohydrolase | H2O + Stachyose => D-Fructose + Manninotriose | cytosol | 3.2.1.26 | - | -
rxn03838 | H2O + Manninotriose => Galactose + Melibiose | cytosol | 3.2.1.22 | - | -
rxn11878: Protein-N(pai)-phosphohistidine:N-Acetyl-D-galactosamine | H+ + N-Acetyl-D-chondrosamine + Protein N-pros-phosphohistidine => N-Acetyl-D-galactosamine 6-phosphate + Protein histidine | cytosol | 2.7.1.69 | - | -
rxn11879: Protein-N(pai)-phosphohistidine:D-Galactosamine | H+ + D-Chondrosamine + Protein N-pros-phosphohistidine => D-Galactosamine 6-phosphate + Protein histidine | cytosol | 2.7.1.69 | - | -